Pathway: Mismatch repair - Halopseudomonas phragmitis
KEGG pathway ppha03430
Organism: Halopseudomonas phragmitis (Prokaryotes > Bacteria > other Gammaproteobacteria > Halopseudomonas)
The steps and any description are KEGG's general ones. This genome's genes are matched to them by orthology.
Only part of this genome's gene assignments is listed here.
Class: Genetic Information Processing > Replication and repair

[Genes]
  BVH74_10500: exodeoxyribonuclease I [K01141; EC 3.1.11.1]
  BVH74_16115: DNA ligase (NAD(+)) LigA [K01972; EC 6.5.1.2]
  BVH74_09220: DNA polymerase III subunit delta [K02340; EC 2.7.7.7]
  BVH74_17125: hypothetical protein [K02343; EC 2.7.7.7]
  BVH74_08895: DNA mismatch repair protein MutL [K03572]
  BVH74_05030: DNA helicase II [K03657; EC 5.6.2.4]
